One subsystem of AGORA2 Corynebacterium amycolatum SK46, a genome-scale metabolic model of Corynebacterium amycolatum SK46, version 2.01: 14 reactions and 13 genes.

1. 1-Pyrroline-4-hydroxy-2-carboxylate aminohydrolase (decyclizing), EC 3.5.4.22
   1-Pyrroline-4-hydroxy-2-carboxylate + H2O + H+ ⇌ 2,5-Dioxopentanoate + Ammonium  (cytosol)
   Genes: g.2252.peg.13

2. acetylglutamate kinase, EC 2.7.2.8
   N-acetyl-L-glutamate(2-) + ATP → N-acetyl-L-gamma-glutamyl phosphate(3-) + ADP  (cytosol)
   Genes: 553204.6.1943_19.peg

3. N-acetylornithine carbamoyltransferase, EC 2.1.3.9
   N(2)-acetyl-L-ornithine + Carbamoyl phosphate → N-Acetyl-L-citrulline + phosphate  (cytosol)
   Genes: 553204.6.peg.1940

4. acetylornithine transaminase, EC 2.6.1.11
   N(2)-acetyl-L-ornithine + 2-Oxoglutarate ⇌ 2-acetamido-5-oxopentanoate + L-glutamate  (cytosol)
   Genes: 553204.6.1944_7.peg

5. glutamate 5-kinase, EC 2.7.2.11
   ATP + L-glutamate → ADP + L-Glutamate 5-phosphate  (cytosol)
   Genes: 553204.6.1800.peg

6. Glutamate-5-semialdehyde dehydrogenase, reversible, EC 1.2.1.41
   L-Glutamate 5-phosphate + H+ + NADPH ⇌ L-Glutamate 5-semialdehyde + NADP+ + phosphate  (cytosol)
   Genes: 553204.6.1797.peg

7. allophanate hydrolase, EC 3.5.1.54
   Allophanate + H2O + 3 H+ → 2 CO2 + 2 Ammonium  (cytosol)
   Genes: g.2252.peg.1934 and g.2252.peg.1813

8. L-Erythro-4-Hydroxyglutamate:2-Oxoglutarate Aminotransferase, EC 2.6.1.1
   2-Oxoglutarate + erythro-4-hydroxy-L-glutamate(1-) → 4-hydroxy-2-oxoglutarate(2-) + L-glutamate  (cytosol)
   Genes: g.2252.peg.1206 or g.2252.peg.1598

9. gamma-glutamyl-gamma aminobutyric acid dehydrogenase, EC 1.2.1.-
   gamma-glutamyl-gamma-butyraldehyde + H2O + NADP+ ⇌ gamma-glutamyl-gamma aminobutyric acid + 2 H+ + NADPH  (cytosol)
   Genes: g.2252.peg.1848

10. Gamma-glutamyl-gamma aminobutyric acid dehydrogenase, NAD, EC 1.2.1.-
   gamma-glutamyl-gamma-butyraldehyde + H2O + NAD+ ⇌ gamma-glutamyl-gamma aminobutyric acid + 2 H+ + NADH  (cytosol)
   Genes: g.2252.peg.1848

11. L-ProlineNADP+ 5-oxidoreductase, EC 1.5.1.2
   NADP+ + L-proline ⇌ 1-Pyrroline-5-carboxylate + 2 H+ + NADPH  (cytosol)
   Genes: 553204.6.peg.651

12. L-ProlineNAD+ 5-Oxidoreductase, EC 1.5.1.2, 1.5.99.8
   NAD+ + L-proline → 1-Pyrroline-5-carboxylate + 2 H+ + NADH  (cytosol)
   Genes: g.2252.peg.1307

13. N-succinyl-L-citrulline desuccinylase (spontaneous)
   H2O + N-succinyl-L-citrulline → L-citrulline + H+ + Succinate  (cytosol)

14. putative succinylornthine synthesis (hypothetical reaction)
   Ornithine + Succinate → H2O + N2-Succinyl-L-ornithine  (cytosol)

Genes: g.2252.peg.13, 553204.6.1943_19.peg, 553204.6.peg.1940, 553204.6.1944_7.peg, g.2252.peg.1934, g.2252.peg.1813, g.2252.peg.1206, g.2252.peg.1598, 553204.6.1797.peg, g.2252.peg.1848, 553204.6.1800.peg, 553204.6.peg.651, g.2252.peg.1307

Subsystem: Arginine and proline metabolism